Pathway: Cyanoamino acid metabolism - Flavobacterium anhuiense
KEGG pathway fjg00460
Organism: Flavobacterium anhuiense (Prokaryotes > Bacteria > Bacteroidota > Flavobacterium)
Genes are placed on KEGG's reference pathway by orthology. The organism may not use every step.
Class: Metabolism > Metabolism of other amino acids

Reactions
* L-Asparagine => L-Aspartate. L-Asparagine + H2O <=> L-Aspartate + Ammonia (R00485, EC 3.5.1.1). Catalysed by L-asparaginase: ansA_1 (BB050_00736), ansA_2 (BB050_01352), ansA_3 (BB050_04016); L-asparaginase / beta-aspartyl-peptidase: iaaA (BB050_03456).
* 3-Cyano-L-alanine => gamma-Glutamyl-beta-cyanoalanine. 3-Cyano-L-alanine + L-Glutamate <=> gamma-Glutamyl-beta-cyanoalanine + H2O (R03970, EC 2.3.2.2). Catalysed by gamma-glutamyltranspeptidase / glutathione hydrolase: ggt (BB050_03083).
* 3-Aminopropiononitrile => gamma-Glutamyl-beta-aminopropiononitrile. 3-Aminopropiononitrile + L-Glutamate <=> gamma-Glutamyl-beta-aminopropiononitrile + H2O (R03971, EC 2.3.2.2). Catalysed by gamma-glutamyltranspeptidase / glutathione hydrolase: ggt.
* Dhurrin => (S)-4-Hydroxymandelonitrile. Dhurrin + H2O <=> (S)-4-Hydroxymandelonitrile + beta-D-Glucose (R10035, EC 3.2.1.21). Catalysed by beta-glucosidase: bglX_1 (BB050_00002), bglX_4 (BB050_01044), bglB_1 (BB050_01795), bglX_5 (BB050_02604), xyl3A_1 (BB050_03109), xyl3A_2 (BB050_03373), bglB_2 (BB050_04217), bglX_6 (BB050_04347); beta-glucosidase: bglA_2 (BB050_02713).
* Glycine <=> L-Serine. 5,10-Methylenetetrahydrofolate + Glycine + H2O <=> Tetrahydrofolate + L-Serine (R00945, EC 2.1.2.1). Catalysed by glycine hydroxymethyltransferase: glyA (BB050_04233).
* Prunasin => Mandelonitrile. Prunasin + H2O <=> Mandelonitrile + D-Glucose (R02558, EC 3.2.1.21). Catalysed by beta-glucosidase: bglX_1, bglX_4, bglB_1, bglX_5, xyl3A_1, xyl3A_2, bglB_2, bglX_6; beta-glucosidase: bglA_2.
* Amygdalin => Prunasin. Prunasin + D-Glucose <=> Amygdalin + H2O (R02985, EC 3.2.1.21). Catalysed by beta-glucosidase: bglX_1, bglX_4, bglB_1, bglX_5, xyl3A_1, xyl3A_2, bglB_2, bglX_6; beta-glucosidase: bglA_2.
* Lotaustralin => (2R)-2-Hydroxy-2-methylbutanenitrile. Lotaustralin + H2O <=> (2R)-2-Hydroxy-2-methylbutanenitrile + beta-D-Glucose (R10039, EC 3.2.1.21). Catalysed by beta-glucosidase: bglX_1, bglX_4, bglB_1, bglX_5, xyl3A_1, xyl3A_2, bglB_2, bglX_6; beta-glucosidase: bglA_2.
* Linamarin => Acetone cyanohydrin. Linamarin + H2O <=> Acetone cyanohydrin + beta-D-Glucose (R10040, EC 3.2.1.21). Catalysed by beta-glucosidase: bglX_1, bglX_4, bglB_1, bglX_5, xyl3A_1, xyl3A_2, bglB_2, bglX_6; beta-glucosidase: bglA_2.
